EMBL GEMs Denitrovibrio acetiphilus DSM 12809: Pyruvate metabolism
Organism: Denitrovibrio acetiphilus DSM 12809
11 reactions and 11 genes.
The model file names no subsystems; reactions are grouped by the subsystem or pathway that their identifiers have in BiGG, VMH, KEGG or MetaCyc, so a group may be only a fragment of its pathway.

- Acetate + ATP <-> Acetyl phosphate + ADP in the cytosol. Acetate kinase (EC 2.7.2.15), encoded by WP_013012137.1.
- Acetyl-CoA + Phosphate <-> Acetyl phosphate + Coenzyme A in the cytosol. Phosphotransacetylase (EC 2.3.1.8), encoded by WP_013012136.1.
- Acetate + ATP + Coenzyme A -> Acetyl-CoA + AMP + Diphosphate in the cytosol. Acetyl-CoA synthetase (EC 6.2.1.1), encoded by WP_013010541.1.
- Acetaldehyde + Coenzyme A + Nicotinamide adenine dinucleotide <-> Acetyl-CoA + H+ + Nicotinamide adenine dinucleotide - reduced in the cytosol. Acetaldehyde dehydrogenase (acetylating) (EC 1.2.1.10), encoded by WP_013010716.1 and WP_013011211.1.
- Acetate + Succinyl-CoA <-> Acetyl-CoA + Succinate in the cytosol. Succinyl-CoA:acetate CoA transferase (EC 2.8.3.18), encoded by WP_041229930.1.
- Ethanol + Nicotinamide adenine dinucleotide <-> Acetaldehyde + H+ + Nicotinamide adenine dinucleotide - reduced in the cytosol. Alcohol dehydrogenase (ethanol) (EC 1.1.1.71), encoded by WP_013010149.1.
- L-Lactate <-> D-Lactate in the cytosol. Lactate racemase (EC 5.1.2.1), encoded by WP_013011703.1.
- D-Lactate + Nicotinamide adenine dinucleotide <-> H+ + Nicotinamide adenine dinucleotide - reduced + Pyruvate in the cytosol. D-lactate dehydrogenase (EC 1.1.1.28), no gene assigned.
- Coenzyme A + 2 Flavodoxin semi oxidized + Pyruvate -> Acetyl-CoA + CO2 + 2 Flavodoxin reduced + H+ in the cytosol. Pyruvate synthase, encoded by WP_013010968.1.
- Reduced glutathione + D-Lactaldehyde + Nicotinamide adenine dinucleotide <-> H+ + (R)-S-Lactoylglutathione + Nicotinamide adenine dinucleotide - reduced in the cytosol. D-Lactaldehyde NAD+ oxidoreductase (glutathione-formylating), encoded by WP_013011991.1.
- H+ + Oxaloacetate -> CO2 + Pyruvate in the cytosol. Oxaloacetate decarboxylase (EC 4.1.1.3), encoded by WP_013011100.1.